Phospholipid metabolism in Compostimonas suwonensis

Class: Lipid metabolism. Proteins placed by automatic annotation (unreviewed entries).

Other members. Genes: CLV54_3459 (A0A2M9BAZ8), CLV54_2286 (A0A2M9BTV8)
